# Predicted complex BRD2-BRD3-BRD4-FAM90A1 and others
Organism: Homo sapiens
Complex Portal accession: CPX-25536

Components:
RFPL4A (Ret finger protein-like 4A, UniProt A6NLU0)
FAM90A26 (Protein FAM90A26, UniProt D6RGX4)
BRD4 (Bromodomain-containing protein 4, UniProt O60885)
BRD2 (Bromodomain-containing protein 2, UniProt P25440)
BRD3 (Bromodomain-containing protein 3, UniProt Q15059)
RFPL4B (Ret finger protein-like 4B, UniProt Q6ZWI9)
FAM90A1 (Protein FAM90A1, UniProt Q86YD7)

hu.MAP: huMAP3_09097.1
Evidence: machine learning method evidence used in automatic assertion (ECO:0008004)